One subsystem of Mycolicibacterium sp. 46.1-1 (Dengtongchu/Genome-metabolic-model), a genome-scale metabolic model of Mycolicibacterium sp.: 98 reactions and 17 genes.
The model file names no subsystems; reactions are grouped by the subsystem or pathway that their identifiers have in BiGG, VMH, KEGG or MetaCyc, so a group may be only a fragment of its pathway.

reaction | equation | compartment | EC | gene rule | PMID
2 acyl acyl carrier protein glycerophospho glycerol acyltransferase  n C160 | 2-Acyl-sn-glycero-3-phosphoglycerol (n-C16:1) + Cis-hexadec-9-enoyl-[acyl-carrier protein] (n-C16:1) → Acyl carrier protein + Phosphatidylglycerol (dihexadec-9-enoyl, n-C16:1) | cytosol | - | NODE_24_length_82487_cov_65_037372_12 | -
2 acyl acyl carrier protein glycerophospho glycerol acyltransferase  n C160 | 2-Acyl-sn-glycero-3-phosphoethanolamine (n-C16:1) + Cis-hexadec-9-enoyl-[acyl-carrier protein] (n-C16:1) → Acyl carrier protein + Phosphatidylethanolamine (dihexadec-9enoyl, n-C16:1) | cytosol | - | NODE_24_length_82487_cov_65_037372_12 | -
2-acyl-glycerophospho-ethanolamine acyltransferase (n-C12:0) | 2-Acyl-sn-glycero-3-phosphoethanolamine (n-C12:0) + ATP + Dodecanoate (n-C12:0) → AMP + Phosphatidylethanolamine (didodecanoyl, n-C12:0) + Diphosphate | cytosol | - | NODE_24_length_82487_cov_65_037372_12 | -
2-acyl-glycerophospho-ethanolamine acyltransferase (n-C16:0) | 2-Acyl-sn-glycero-3-phosphoethanolamine (n-C16:0) + ATP + Hexadecanoate (n-C16:0) → AMP + Phosphatidylethanolamine (dihexadecanoyl, n-C16:0) + Diphosphate | cytosol | 2.3.1.40 | NODE_24_length_82487_cov_65_037372_12 | -
2-acyl-glycerophospho-ethanolamine acyltransferase (n-C18:0) | 2-Acyl-sn-glycero-3-phosphoethanolamine (n-C18:0) + ATP + Octadecanoate (n-C18:0) → AMP + Phosphatidylethanolamine (dioctadecanoyl, n-C18:0) + Diphosphate | cytosol | 2.3.1.40 | NODE_24_length_82487_cov_65_037372_12 | -
2-acyl-glycerophospho-ethanolamine acyltransferase (n-C18:1) | 2-Acyl-sn-glycero-3-phosphoethanolamine (n-C18:1) + ATP + Octadecenoate (n-C18:1) → AMP + Phosphatidylethanolamine (dioctadec-11-enoyl, n-C18:1) + Diphosphate | cytosol | - | NODE_24_length_82487_cov_65_037372_12 | -
2-acyl-glycerophospho-glycerol acyltransferase (n-C12:0) | 2-Acyl-sn-glycero-3-phosphoglycerol (n-C12:0) + ATP + Dodecanoate (n-C12:0) → AMP + Phosphatidylglycerol (didodecanoyl, n-C12:0) + Diphosphate | cytosol | - | NODE_24_length_82487_cov_65_037372_12 | -
2-acyl-glycerophospho-glycerol acyltransferase (n-C14:0) | 2-Acyl-sn-glycero-3-phosphoglycerol (n-C14:0) + ATP + Tetradecanoate (n-C14:0) → AMP + Phosphatidylglycerol (ditetradecanoyl, n-C14:0) + Diphosphate | cytosol | - | NODE_24_length_82487_cov_65_037372_12 | -
2-acyl-glycerophospho-glycerol acyltransferase (n-C18:0) | 2-Acyl-sn-glycero-3-phosphoglycerol (n-C18:0) + ATP + Octadecanoate (n-C18:0) → AMP + Phosphatidylglycerol (dioctadecanoyl, n-C18:0) + Diphosphate | cytosol | - | NODE_24_length_82487_cov_65_037372_12 | -
2-acyl-glycerophospho-glycerol acyltransferase (n-C18:1) | 2-Acyl-sn-glycero-3-phosphoglycerol (n-C18:1) + ATP + Octadecenoate (n-C18:1) → AMP + Phosphatidylglycerol (dioctadec-11-enoyl, n-C18:1) + Diphosphate | cytosol | - | NODE_24_length_82487_cov_65_037372_12 | -
Acyl-(acyl carrier protein):phosphate acyltransferase (C12:0) | Dodecanoyl-ACP (n-C12:0ACP) + H+ + Phosphate → Acyl carrier protein + Dodecanoly-phosphate (n-C12:0) | cytosol | - | NODE_16_length_133867_cov_46_403011_120 | -
Acyl-phosphate:glycerol-3-phosphate acyltransferase (C12:0) | Dodecanoly-phosphate (n-C12:0) + Glycerol 3-phosphate → 1-dodecanoyl-sn-glycerol 3-phosphate + H+ + Phosphate | cytosol | - | - | -
1-tetradecanoyl-sn-glycerol 3-phosphate O-acyltransferase (n-C12:0) | 1-dodecanoyl-sn-glycerol 3-phosphate + Dodecanoyl-ACP (n-C12:0ACP) → Acyl carrier protein + 1,2-didodecanoyl-sn-glycerol 3-phosphate | cytosol | 2.3.1.51 | NODE_24_length_82487_cov_65_037372_12 | -
CDP-diacylglycerol synthetase (n-C12:0) | CTP + H+ + 1,2-didodecanoyl-sn-glycerol 3-phosphate → CDP-1,2-didodecanoylglycerol + Diphosphate | cytosol | 2.7.7.41 | NODE_7_length_251839_cov_47_709001_74 | -
Phosphatidylglycerol synthase (n-C12:0) | CDP-1,2-didodecanoylglycerol + Glycerol 3-phosphate → CMP + H+ + Phosphatidylglycerophosphate (didodecanoyl, n-C12:0) | cytosol | 2.7.8.5 | - | -
Acyl-(acyl carrier protein):phosphate acyltransferase (C14:1) | H+ + Phosphate + Cis-tetradec-7-enoyl-[acyl-carrier protein] (n-C14:1) → Acyl carrier protein + Tetradecanoyl-phosphate (n-C14:1) | cytosol | - | NODE_16_length_133867_cov_46_403011_120 | -
Acyl-phosphate:glycerol-3-phosphate acyltransferase (C14:1) | Glycerol 3-phosphate + Tetradecanoyl-phosphate (n-C14:1) → 1-tetradec-7-enoyl-sn-glycerol 3-phosphate + H+ + Phosphate | cytosol | - | - | -
1-tetradec-7-enoyl-sn-glycerol 3-phosphate O-acyltransferase (n-C14:1) | 1-tetradec-7-enoyl-sn-glycerol 3-phosphate + Cis-tetradec-7-enoyl-[acyl-carrier protein] (n-C14:1) → Acyl carrier protein + 1,2-ditetradec-7-enoyl-sn-glycerol 3-phosphate | cytosol | 2.3.1.51 | NODE_24_length_82487_cov_65_037372_12 | -
CDP-diacylglycerol synthetase (n-C14:1) | CTP + H+ + 1,2-ditetradec-7-enoyl-sn-glycerol 3-phosphate → CDP-1,2-ditetradec-7-enoylglycerol + Diphosphate | cytosol | 2.7.7.41 | - | -
Phosphatidylglycerol synthase (n-C14:1) | CDP-1,2-ditetradec-7-enoylglycerol + Glycerol 3-phosphate → CMP + H+ + Phosphatidylglycerophosphate (ditetradec-7-enoyl, n-C14:1) | cytosol | - | - | -
Acyl-(acyl carrier protein):phosphate acyltransferase (C16:1) | H+ + Cis-hexadec-9-enoyl-[acyl-carrier protein] (n-C16:1) + Phosphate → Acyl carrier protein + Hexadecanoyl-phosphate (n-C16:1) | cytosol | - | NODE_16_length_133867_cov_46_403011_120 | -
Acyl-phosphate:glycerol-3-phosphate acyltransferase (C16:1) | Glycerol 3-phosphate + Hexadecanoyl-phosphate (n-C16:1) → 1-hexadec-9-enoyl-sn-glycerol 3-phosphate + H+ + Phosphate | cytosol | - | - | -
1-hexadec-7-enoyl-sn-glycerol 3-phosphate O-acyltransferase (n-C16:1) | 1-hexadec-9-enoyl-sn-glycerol 3-phosphate + Cis-hexadec-9-enoyl-[acyl-carrier protein] (n-C16:1) → Acyl carrier protein + 1,2-dihexadec-9-enoyl-sn-glycerol 3-phosphate | cytosol | 2.3.1.51 | NODE_24_length_82487_cov_65_037372_12 or NODE_24_length_82487_cov_65_037372_13 | -
CDP-diacylglycerol synthetase (n-C16:1) | CTP + H+ + 1,2-dihexadec-9-enoyl-sn-glycerol 3-phosphate → CDP-1,2-dihexadec-9-enoylglycerol + Diphosphate | cytosol | 2.7.7.41 | NODE_7_length_251839_cov_47_709001_74 | -
Phosphatidylglycerol synthase (n-C16:1) | CDP-1,2-dihexadec-9-enoylglycerol + Glycerol 3-phosphate → CMP + H+ + Phosphatidylglycerophosphate (dihexadec-9-enoyl, n-C16:1) | cytosol | 2.7.8.5 | - | -
Diacylglycerol kinase (n-C14:0) | 1,2-Diacyl-sn-glycerol (ditetradecanoyl, n-C14:0) + ATP → ADP + H+ + 1,2-ditetradecanoyl-sn-glycerol 3-phosphate | cytosol | - | - | -
CDP-diacylglycerol synthetase (n-C14:0) | CTP + H+ + 1,2-ditetradecanoyl-sn-glycerol 3-phosphate → CDP-1,2-ditetradecanoylglycerol + Diphosphate | cytosol | 2.7.7.41 | NODE_7_length_251839_cov_47_709001_74 | -
Phosphatidylglycerol synthase (n-C14:0) | CDP-1,2-ditetradecanoylglycerol + Glycerol 3-phosphate → CMP + H+ + Phosphatidylglycerophosphate (ditetradecanoyl, n-C14:0) | cytosol | - | - | -
Diacylglycerol kinase (n-C14:1) | 1,2-Diacyl-sn-glycerol (ditetradec-7-enoyl, n-C14:1) + ATP → ADP + H+ + 1,2-ditetradec-7-enoyl-sn-glycerol 3-phosphate | cytosol | - | - | -
Diacylglycerol kinase (n-C16:0) | 1,2-Diacyl-sn-glycerol (dihexadecanoyl, n-C16:0) + ATP → ADP + H+ + 1,2-dihexadecanoyl-sn-glycerol 3-phosphate | cytosol | 2.7.1.107 | NODE_22_length_89610_cov_48_422786_56 or NODE_28_length_67205_cov_60_317393_58 | -
CDP-diacylglycerol synthetase (n-C16:0) | CTP + H+ + 1,2-dihexadecanoyl-sn-glycerol 3-phosphate → CDP-1,2-dihexadecanoylglycerol + Diphosphate | cytosol | 2.7.7.41 | NODE_7_length_251839_cov_47_709001_25 or NODE_7_length_251839_cov_47_709001_74 | -
CDPPT160 | CDP-1,2-dihexadecanoylglycerol + Myo-Inositol → CMP + H+ + Phosphatidyl 1D myo inositol | cytosol | - | NODE_16_length_133867_cov_46_403011_7 | -
Phosphatidylglycerol synthase (n-C16:0) | CDP-1,2-dihexadecanoylglycerol + Glycerol 3-phosphate → CMP + H+ + Phosphatidylglycerophosphate (dihexadecanoyl, n-C16:0) | cytosol | 2.7.8.5 | NODE_14_length_142197_cov_45_581247_129 or NODE_7_length_251839_cov_47_709001_131 | -
Phosphatidylglycerol phosphate phosphatase (n-C16:0) | H2O + Phosphatidylglycerophosphate (dihexadecanoyl, n-C16:0) → Phosphatidylglycerol (dihexadecanoyl, n-C16:0) + Phosphate | cytosol | 3.1.3.27 | NODE_59_length_6139_cov_50_485099_5 | -
Diacylglycerol kinase (n-C16:1) | 1,2-Diacyl-sn-glycerol (dihexadec-9-enoyl, n-C16:1) + ATP → ADP + H+ + 1,2-dihexadec-9-enoyl-sn-glycerol 3-phosphate | cytosol | - | - | -
Diacylglycerol kinase (n-C18:0) | 1,2-Diacyl-sn-glycerol (dioctadecanoyl, n-C18:0) + ATP → ADP + H+ + 1,2-dioctadecanoyl-sn-glycerol 3-phosphate | cytosol | - | - | -
CDP-diacylglycerol synthetase (n-C18:0) | CTP + H+ + 1,2-dioctadecanoyl-sn-glycerol 3-phosphate → CDP-1,2-dioctadecanoylglycerol + Diphosphate | cytosol | 2.7.7.41 | NODE_7_length_251839_cov_47_709001_74 | -
Phosphatidylglycerol synthase (n-C18:0) | CDP-1,2-dioctadecanoylglycerol + Glycerol 3-phosphate → CMP + H+ + Phosphatidylglycerophosphate (dioctadecanoyl, n-C18:0) | cytosol | 2.7.8.5 | - | -
Diacylglycerol kinase (n-C18:1) | 1,2-Diacyl-sn-glycerol (dioctadec-11-enoyl, n-C18:1) + ATP → ADP + H+ + 1,2-dioctadec-11-enoyl-sn-glycerol 3-phosphate | cytosol | - | - | -
CDP-diacylglycerol synthetase (n-C18:1) | CTP + H+ + 1,2-dioctadec-11-enoyl-sn-glycerol 3-phosphate → CDP-1,2-dioctadec-11-enoylglycerol + Diphosphate | cytosol | 2.7.7.41 | NODE_7_length_251839_cov_47_709001_74 | -
Phosphatidylglycerol synthase (n-C18:1) | CDP-1,2-dioctadec-11-enoylglycerol + Glycerol 3-phosphate → CMP + H+ + Phosphatidylglycerophosphate (dioctadec-11-enoyl, n-C18:1) | cytosol | 2.7.8.5 | - | -
Glycerol 3 phosphate dehydrogenase  NAD | Dihydroxyacetone phosphate + H+ + Nicotinamide adenine dinucleotide - reduced ⇌ Glycerol 3-phosphate + Nicotinamide adenine dinucleotide | cytosol | 1.1.1.8, 1.1.1.94 | NODE_15_length_137859_cov_49_333319_69 or NODE_2_length_509190_cov_56_511901_295 or NODE_5_length_384116_cov_53_306929_328 | -
Glycerol-3-phosphate acyltransferase (C12:0) | Dodecanoyl-ACP (n-C12:0ACP) + Glycerol 3-phosphate → 1-dodecanoyl-sn-glycerol 3-phosphate + Acyl carrier protein | cytosol | 2.3.1.15 | - | -
Glycerophosphodiester phosphodiesterase (Glycerophosphoethanolamine) | Sn-Glycero-3-phosphoethanolamine + H2O → Ethanolamine + Glycerol 3-phosphate + H+ | cytosol | 3.1.4.2, 3.1.4.46 | NODE_24_length_82487_cov_65_037372_30 | -
Glycerophosphodiester phosphodiesterase (Glycerophosphoglycerol) | Glycerophosphoglycerol + H2O → Glycerol 3-phosphate + Glycerol + H+ | cytosol | 3.1.4.46 | - | -
Lysophospholipase L2 (2-acylglycerophosphotidate, n-C14:1) | 2-tetradec-7-enoyl-sn-glycerol 3-phosphate + H2O → Glycerol 3-phosphate + 2 H+ + Tetradecenoate (n-C14:1) | cytosol | 3.1.1.5 | - | -
2-acyl-glycerophospho-ethanolamine acyltransferase (n-C14:1) | 2-Acyl-sn-glycero-3-phosphoethanolamine (n-C14:1) + ATP + Tetradecenoate (n-C14:1) → AMP + Phosphatidylethanolamine (ditetradec-7-enoyl, n-C14:1) + Diphosphate | cytosol | - | NODE_24_length_82487_cov_65_037372_12 | -
2-acyl-glycerophospho-glycerol acyltransferase (n-C14:1) | 2-Acyl-sn-glycero-3-phosphoglycerol (n-C14:1) + ATP + Tetradecenoate (n-C14:1) → AMP + Phosphatidylglycerol (ditetradec-7-enoyl, n-C14:1) + Diphosphate | cytosol | - | NODE_24_length_82487_cov_65_037372_12 | -
Lysophospholipase L2 (2-acylglycerophosphotidate, n-C16:1) | 2-hexadec-9-enoyl-sn-glycerol 3-phosphate + H2O → Glycerol 3-phosphate + 2 H+ + Hexadecenoate (n-C16:1) | cytosol | - | - | -
2-acyl-glycerophospho-ethanolamine acyltransferase (n-C16:1) | 2-Acyl-sn-glycero-3-phosphoethanolamine (n-C16:1) + ATP + Hexadecenoate (n-C16:1) → AMP + Phosphatidylethanolamine (dihexadec-9enoyl, n-C16:1) + Diphosphate | cytosol | - | NODE_24_length_82487_cov_65_037372_12 | -
2-acyl-glycerophospho-glycerol acyltransferase (n-C16:1) | 2-Acyl-sn-glycero-3-phosphoglycerol (n-C16:1) + ATP + Hexadecenoate (n-C16:1) → AMP + Phosphatidylglycerol (dihexadec-9-enoyl, n-C16:1) + Diphosphate | cytosol | - | NODE_24_length_82487_cov_65_037372_12 | -
Phosphatidylglycerol phosphate phosphatase (periplasm, n-C14:0) | H2O + Phosphatidylglycerophosphate (didodecanoyl, n-C12:0) → Phosphatidylglycerol (didodecanoyl, n-C12:0) + Phosphate | periplasm | 3.1.3.27 | - | -
Cardiolipin synthase (periplasmic, n-C12:0) | 2 Phosphatidylglycerol (didodecanoyl, n-C12:0) ⇌ Cardiolipin (tetradodecanoyl, n-C12:0) + Glycerol | periplasm | - | NODE_3_length_455574_cov_64_963465_225 or NODE_4_length_441011_cov_45_197892_283 | -
Cardiolipin hydrolase (periplasm, n-C12:0) | Cardiolipin (tetradodecanoyl, n-C12:0) + H2O → H+ + 1,2-didodecanoyl-sn-glycerol 3-phosphate + Phosphatidylglycerol (didodecanoyl, n-C12:0) | periplasm | - | - | -
Phospholipase A2 (phosphatidate, n-C12:0) (periplasm) | H2O + 1,2-didodecanoyl-sn-glycerol 3-phosphate → 1-dodecanoyl-sn-glycerol 3-phosphate + Dodecanoate (n-C12:0) + H+ | periplasm | 3.1.1.4 | - | -
Lysophospholipase L1 (2-acylglycerophosphotidate, n-C12:0) (periplasm) | 1-dodecanoyl-sn-glycerol 3-phosphate + H2O → Dodecanoate (n-C12:0) + Glycerol 3-phosphate + H+ | periplasm | 3.1.1.5 | - | -
Phospholipase A1 (phosphatidylglycerol, n-C12:0) (periplasm) | H2O + Phosphatidylglycerol (didodecanoyl, n-C12:0) → 2-Acyl-sn-glycero-3-phosphoglycerol (n-C12:0) + Dodecanoate (n-C12:0) + H+ | periplasm | - | - | -
Cardiolipin synthase (periplasmic, n-C14:0) | 2 Phosphatidylglycerol (ditetradecanoyl, n-C14:0) ⇌ Cardiolipin (tetratetradecanoyl, n-C14:0) + Glycerol | periplasm | - | NODE_3_length_455574_cov_64_963465_225 or NODE_4_length_441011_cov_45_197892_283 | -
Cardiolipin hydrolase (periplasm, n-C14:0) | Cardiolipin (tetratetradecanoyl, n-C14:0) + H2O → H+ + 1,2-ditetradecanoyl-sn-glycerol 3-phosphate + Phosphatidylglycerol (ditetradecanoyl, n-C14:0) | periplasm | - | - | -
Phosphatidate phosphatase (periplasmic, n-C14:0) | H2O + 1,2-ditetradecanoyl-sn-glycerol 3-phosphate → 1,2-Diacyl-sn-glycerol (ditetradecanoyl, n-C14:0) + Phosphate | periplasm | - | - | -
Phospholipase A1 (phosphatidylglycerol, n-C14:0) (periplasm) | H2O + Phosphatidylglycerol (ditetradecanoyl, n-C14:0) → 2-Acyl-sn-glycero-3-phosphoglycerol (n-C14:0) + H+ + Tetradecanoate (n-C14:0) | periplasm | - | - | -
Cardiolipin synthase (periplasmic, n-C14:1) | 2 Phosphatidylglycerol (ditetradec-7-enoyl, n-C14:1) ⇌ Cardiolipin (tetratetradec-7-enoyl, n-C14:1) + Glycerol | periplasm | - | NODE_3_length_455574_cov_64_963465_225 or NODE_4_length_441011_cov_45_197892_283 | -
Cardiolipin hydrolase (periplasm, n-C14:1) | Cardiolipin (tetratetradec-7-enoyl, n-C14:1) + H2O → H+ + 1,2-ditetradec-7-enoyl-sn-glycerol 3-phosphate + Phosphatidylglycerol (ditetradec-7-enoyl, n-C14:1) | periplasm | - | - | -
Phosphatidate phosphatase (periplasmic, n-C14:1) | H2O + 1,2-ditetradec-7-enoyl-sn-glycerol 3-phosphate → 1,2-Diacyl-sn-glycerol (ditetradec-7-enoyl, n-C14:1) + Phosphate | periplasm | - | - | -
Phospholipase A1 (phosphatidate, n-C14:1) (periplasm) | H2O + 1,2-ditetradec-7-enoyl-sn-glycerol 3-phosphate → 2-tetradec-7-enoyl-sn-glycerol 3-phosphate + Tetradecenoate (n-C14:1) | periplasm | 3.1.1.32 | - | -
Phospholipase A1 (phosphatidylglycerol, n-C14:1) (periplasm) | H2O + Phosphatidylglycerol (ditetradec-7-enoyl, n-C14:1) → 2-Acyl-sn-glycero-3-phosphoglycerol (n-C14:1) + H+ + Tetradecenoate (n-C14:1) | periplasm | - | - | -
Cardiolipin synthase (periplasmic, n-C16:0) | 2 Phosphatidylglycerol (dihexadecanoyl, n-C16:0) ⇌ Cardiolipin (tetrahexadecanoyl, n-C16:0) + Glycerol | periplasm | - | NODE_3_length_455574_cov_64_963465_225 or NODE_4_length_441011_cov_45_197892_283 | -
Cardiolipin hydrolase (periplasm, n-C16:0) | Cardiolipin (tetrahexadecanoyl, n-C16:0) + H2O → H+ + 1,2-dihexadecanoyl-sn-glycerol 3-phosphate + Phosphatidylglycerol (dihexadecanoyl, n-C16:0) | periplasm | - | - | -
Phosphatidate phosphatase (periplasmic, n-C16:0) | H2O + 1,2-dihexadecanoyl-sn-glycerol 3-phosphate → 1,2-Diacyl-sn-glycerol (dihexadecanoyl, n-C16:0) + Phosphate | periplasm | 3.1.3.4 | - | -
Cardiolipin synthase (periplasmic, n-C16:1) | 2 Phosphatidylglycerol (dihexadec-9-enoyl, n-C16:1) ⇌ Cardiolipin (tetrahexadec-9-enoyl, n-C16:1) + Glycerol | periplasm | - | NODE_3_length_455574_cov_64_963465_225 or NODE_4_length_441011_cov_45_197892_283 | -
Cardiolipin hydrolase (periplasm, n-C16:1) | Cardiolipin (tetrahexadec-9-enoyl, n-C16:1) + H2O → H+ + 1,2-dihexadec-9-enoyl-sn-glycerol 3-phosphate + Phosphatidylglycerol (dihexadec-9-enoyl, n-C16:1) | periplasm | - | - | -
Phosphatidate phosphatase (periplasmic, n-C16:1) | H2O + 1,2-dihexadec-9-enoyl-sn-glycerol 3-phosphate → 1,2-Diacyl-sn-glycerol (dihexadec-9-enoyl, n-C16:1) + Phosphate | periplasm | - | - | -
Phospholipase A1 (phosphatidate, n-C16:1) (periplasm) | H2O + 1,2-dihexadec-9-enoyl-sn-glycerol 3-phosphate → 2-hexadec-9-enoyl-sn-glycerol 3-phosphate + Hexadecenoate (n-C16:1) | periplasm | - | - | -
Phospholipase A1 (phosphatidylglycerol, n-C16:1) (periplasm) | H2O + Phosphatidylglycerol (dihexadec-9-enoyl, n-C16:1) → 2-Acyl-sn-glycero-3-phosphoglycerol (n-C16:1) + H+ + Hexadecenoate (n-C16:1) | periplasm | - | - | -
Cardiolipin synthase (periplasmic, n-C18:0) | 2 Phosphatidylglycerol (dioctadecanoyl, n-C18:0) ⇌ Cardiolipin (tetraoctadecanoyl, n-C18:0) + Glycerol | periplasm | - | NODE_3_length_455574_cov_64_963465_225 or NODE_4_length_441011_cov_45_197892_283 | -
Cardiolipin hydrolase (periplasm, n-C18:0) | Cardiolipin (tetraoctadecanoyl, n-C18:0) + H2O → H+ + 1,2-dioctadecanoyl-sn-glycerol 3-phosphate + Phosphatidylglycerol (dioctadecanoyl, n-C18:0) | periplasm | - | - | -
Phosphatidate phosphatase (periplasmic, n-C18:0) | H2O + 1,2-dioctadecanoyl-sn-glycerol 3-phosphate → 1,2-Diacyl-sn-glycerol (dioctadecanoyl, n-C18:0) + Phosphate | periplasm | - | - | -
Phospholipase A1 (phosphatidylglycerol, n-C18:0) (periplasm) | H2O + Phosphatidylglycerol (dioctadecanoyl, n-C18:0) → 2-Acyl-sn-glycero-3-phosphoglycerol (n-C18:0) + H+ + Octadecanoate (n-C18:0) | periplasm | - | - | -
Cardiolipin synthase (periplasmic, n-C18:1) | 2 Phosphatidylglycerol (dioctadec-11-enoyl, n-C18:1) ⇌ Cardiolipin (tetraoctadec-11-enoyl, n-C18:1) + Glycerol | periplasm | - | NODE_3_length_455574_cov_64_963465_225 or NODE_4_length_441011_cov_45_197892_283 | -
Cardiolipin hydrolase (periplasm, n-C18:1) | Cardiolipin (tetraoctadec-11-enoyl, n-C18:1) + H2O → H+ + 1,2-dioctadec-11-enoyl-sn-glycerol 3-phosphate + Phosphatidylglycerol (dioctadec-11-enoyl, n-C18:1) | periplasm | - | - | -
Phosphatidate phosphatase (periplasmic, n-C18:1) | H2O + 1,2-dioctadec-11-enoyl-sn-glycerol 3-phosphate → 1,2-Diacyl-sn-glycerol (dioctadec-11-enoyl, n-C18:1) + Phosphate | periplasm | - | - | -
Phospholipase A1 (phosphatidylglycerol, n-C18:1) (periplasm) | H2O + Phosphatidylglycerol (dioctadec-11-enoyl, n-C18:1) → 2-Acyl-sn-glycero-3-phosphoglycerol (n-C18:1) + H+ + Octadecenoate (n-C18:1) | periplasm | - | - | -
Phosphatidylglycerol phosphate phosphatase (periplasm, n-C14:0) | H2O + Phosphatidylglycerophosphate (ditetradecanoyl, n-C14:0) → Phosphatidylglycerol (ditetradecanoyl, n-C14:0) + Phosphate | periplasm | - | - | -
Phosphatidylglycerol phosphate phosphatase (periplasm, n-C14:1) | H2O + Phosphatidylglycerophosphate (ditetradec-7-enoyl, n-C14:1) → Phosphatidylglycerol (ditetradec-7-enoyl, n-C14:1) + Phosphate | periplasm | - | - | -
Phosphatidylglycerol phosphate phosphatase (periplasm, n-C16:0) | H2O + Phosphatidylglycerophosphate (dihexadecanoyl, n-C16:0) → Phosphatidylglycerol (dihexadecanoyl, n-C16:0) + Phosphate | periplasm | 3.1.3.27 | - | -
Phosphatidylglycerol phosphate phosphatase (periplasm, n-C16:1) | H2O + Phosphatidylglycerophosphate (dihexadec-9-enoyl, n-C16:1) → Phosphatidylglycerol (dihexadec-9-enoyl, n-C16:1) + Phosphate | periplasm | 3.1.3.27 | - | -
Phosphatidylglycerol phosphate phosphatase (periplasm, n-C18:0) | H2O + Phosphatidylglycerophosphate (dioctadecanoyl, n-C18:0) → Phosphatidylglycerol (dioctadecanoyl, n-C18:0) + Phosphate | periplasm | 3.1.3.27 | - | -
Phosphatidylglycerol phosphate phosphatase (periplasm, n-C18:1) | H2O + Phosphatidylglycerophosphate (dioctadec-11-enoyl, n-C18:1) → Phosphatidylglycerol (dioctadec-11-enoyl, n-C18:1) + Phosphate | periplasm | 3.1.3.27 | - | -
Phospholipase A1 (phosphatidylethanolamine, n-C12:0) (periplasm) | H2O + Phosphatidylethanolamine (didodecanoyl, n-C12:0) → 2-Acyl-sn-glycero-3-phosphoethanolamine (n-C12:0) + Dodecanoate (n-C12:0) + H+ | periplasm | - | - | -
Phospholipase A1 (phosphatidylethanolamine, n-C14:1) (periplasm) | H2O + Phosphatidylethanolamine (ditetradec-7-enoyl, n-C14:1) → 2-Acyl-sn-glycero-3-phosphoethanolamine (n-C14:1) + H+ + Tetradecenoate (n-C14:1) | periplasm | - | - | -
Phospholipase A1 (phosphatidylethanolamine, n-C16:0) (periplasm) | H2O + Phosphatidylethanolamine (dihexadecanoyl, n-C16:0) → 2-Acyl-sn-glycero-3-phosphoethanolamine (n-C16:0) + H+ + Hexadecanoate (n-C16:0) | periplasm | 3.1.1.32 | - | -
Phospholipase A1 (phosphatidylethanolamine, n-C16:1) (periplasm) | H2O + Phosphatidylethanolamine (dihexadec-9enoyl, n-C16:1) → 2-Acyl-sn-glycero-3-phosphoethanolamine (n-C16:1) + H+ + Hexadecenoate (n-C16:1) | periplasm | - | - | -
Phospholipase A1 (phosphatidylethanolamine, n-C18:0) (periplasm) | H2O + Phosphatidylethanolamine (dioctadecanoyl, n-C18:0) → 2-Acyl-sn-glycero-3-phosphoethanolamine (n-C18:0) + H+ + Octadecanoate (n-C18:0) | periplasm | 3.1.1.32 | - | -
Phospholipase A1 (phosphatidylethanolamine, n-C18:1) (periplasm) | H2O + Phosphatidylethanolamine (dioctadec-11-enoyl, n-C18:1) → 2-Acyl-sn-glycero-3-phosphoethanolamine (n-C18:1) + H+ + Octadecenoate (n-C18:1) | periplasm | - | - | -
CDP-Diacylglycerol pyrophostatase (C16:0, C19:0) | Cdp diacylglycerol (C16:0, C19:0) + H2O → CMP + 2 H+ + 1,2-sn-glycerol 3-phosphate | cytosol | - | - | -
CDP-diacylglycerol synthetase (C16:0, C19:0) | CTP + H+ + 1,2-sn-glycerol 3-phosphate → Cdp diacylglycerol (C16:0, C19:0) + Diphosphate | cytosol | - | NODE_7_length_251839_cov_47_709001_25 | -
CDAPPA190 | Cdp diacylglycerol (C19:0, C19:0) + H2O → CMP + 2 H+ + 1,2-sn-glycerol 3-phosphate | cytosol | - | - | -
DASYN190190 | CTP + H+ + 1,2-sn-glycerol 3-phosphate → Cdp diacylglycerol (C19:0, C19:0) + Diphosphate | cytosol | - | NODE_7_length_251839_cov_47_709001_25 | -

Subsystem: Glycerophospholipid metabolism